Glutathione metabolism - Marinobacter flavimaris
KEGG pathway mfli00480
Organism: Marinobacter flavimaris (Prokaryotes > Bacteria > other Gammaproteobacteria > Marinobacter)
Derived from the reference map by orthology, which does not show that the pathway is active here.
Only part of this genome's gene assignments is listed here.
Class: Metabolism > Metabolism of other amino acids

Glutathione biosynthesis, glutamate => glutathione (module M00118, complete in this genome):
1) L-Glutamate => gamma-L-Glutamyl-L-cysteine. ATP + L-Glutamate + L-Cysteine <=> ADP + Orthophosphate + gamma-L-Glutamyl-L-cysteine (R00894, EC 6.3.2.2). Catalysed by glutamate---cysteine ligase: gshA (ACGK9W_19530).
2) gamma-L-Glutamyl-L-cysteine => Glutathione. ATP + gamma-L-Glutamyl-L-cysteine + Glycine <=> ADP + Orthophosphate + Glutathione (R00497, EC 6.3.2.3). Catalysed by glutathione synthase: gshB (ACGK9W_15715).

Further reactions:
  NADPH + Glutathione disulfide => NADP+ + Glutathione. 2 Glutathione + NADP+ <=> Glutathione disulfide + NADPH + H+ (R00115, EC 1.8.1.7). Catalysed by glutathione reductase (NADPH): gorA (ACGK9W_05915).
  Glutathione => Cys-Gly + L-Glutamate. Glutathione + H2O <=> Cys-Gly + L-Glutamate (R00494, EC 3.4.19.13). Catalysed by gamma-glutamyltranspeptidase / glutathione hydrolase: ggt (ACGK9W_04330).
  Cys-Gly => Glycine + L-Cysteine. Cys-Gly + H2O <=> L-Cysteine + Glycine (R00899, EC 3.4.11.2). Catalysed by aminopeptidase N: pepN (ACGK9W_02540).
  Glutathione + L-Amino acid => (5-L-Glutamyl)-L-amino acid + Cys-Gly. Glutathione + L-Amino acid <=> Cys-Gly + (5-L-Glutamyl)-L-amino acid (R01262, EC 2.3.2.2). Catalysed by gamma-glutamyltranspeptidase / glutathione hydrolase: ggt.
  R-S-Glutathione => R-S-Cysteinylglycine + L-Glutamate. R-S-Glutathione + H2O <=> R-S-Cysteinylglycine + L-Glutamate (R03916, EC 2.3.2.2). Catalysed by gamma-glutamyltranspeptidase / glutathione hydrolase: ggt.
  R-S-Cysteinylglycine => S-Substituted L-cysteine + Glycine. R-S-Cysteinylglycine + H2O <=> S-Substituted L-cysteine + Glycine (R04951, EC 3.4.11.2). Catalysed by aminopeptidase N: pepN.
  Glutathione <=> Cys-Gly + 5-Oxoproline (R11861, EC 4.3.2.7). Catalysed by glutathione-specific gamma-glutamylcyclotransferase: ACGK9W_16070.
  NADP+ => NADPH. Isocitrate + NADP+ <=> 2-Oxoglutarate + CO2 + NADPH + H+ (R00267, EC 1.1.1.42). Catalysed by isocitrate dehydrogenase: ACGK9W_06035.
  NADP+ => NADPH. beta-D-Glucose 6-phosphate + NADP+ <=> D-Glucono-1,5-lactone 6-phosphate + NADPH + H+ (R02736, EC 1.1.1.363, 1.1.1.49). Catalysed by glucose-6-phosphate 1-dehydrogenase: zwf (ACGK9W_08430).
  Putrescine => Spermidine. S-Adenosylmethioninamine + Putrescine <=> 5'-Methylthioadenosine + Spermidine (R01920, EC 2.5.1.16). Catalysed by spermidine synthase: speE (ACGK9W_19795).
  Cadaverine => Aminopropylcadaverine. S-Adenosylmethioninamine + Cadaverine <=> 5'-Methylthioadenosine + Aminopropylcadaverine (R08359, EC 2.5.1.16). Catalysed by spermidine synthase: speE.

Modules complete in this genome:
  Glutathione biosynthesis, glutamate => glutathione (M00118)
